Organism: Lonicera japonica
Source: MapMan bin assignment (PLAZA 5.0)

Genes assigned to this bin (2):
- Lj8C733T14
- Lj9A546G13

MapMan bin: Phytohormone action > gibberellin > biosynthesis > ent-kaurene oxidase
Identifier: 11.6.1.3
Parent bin: Phytohormone action > gibberellin > biosynthesis
